Lipid IV(A) biosynthesis in Desulfopila aestuarii DSM 18488

Class: Glycolipid biosynthesis. Proteins placed by automatic annotation (unreviewed entries).

Sub-pathway: lipid IV(A) from (3R)-3-hydroxytetradecanoyl-[acyl-carrier-protein] and UDP-N-acetyl-alpha-D-glucosamine
Step 1 of 6: acyl-[acyl-carrier-protein]--UDP-N-acetylglucosamine O-acyltransferase (EC 2.3.1.129). Genes: lpxA (SAMN02745220_01677, A0A1M7Y3S2)
  a (3R)-hydroxyacyl-[ACP] + UDP-N-acetyl-alpha-D-glucosamine = a UDP-3-O-[(3R)-3-hydroxyacyl]-N-acetyl-alpha-D-glucosamine + holo-[ACP] [RHEA:67812]
Step 2 of 6: UDP-3-O-acyl-N-acetylglucosamine deacetylase (EC 3.5.1.108). Genes: lpxC (SAMN02745220_04973, A0A1M7YKM0)
  a UDP-3-O-[(3R)-3-hydroxyacyl]-N-acetyl-alpha-D-glucosamine + H2O = a UDP-3-O-[(3R)-3-hydroxyacyl]-alpha-D-glucosamine + acetate [RHEA:67816]
Step 6 of 6: tetraacyldisaccharide 4'-kinase (EC 2.7.1.130). Genes: lpxK (SAMN02745220_04974, A0A1M7YKP2)
  a lipid A disaccharide + ATP = a lipid IVA + ADP + H(+) [RHEA:67840]
